Organism: Cronobacter sakazakii ATCC BAA-894. Proteins placed by automatic annotation (unreviewed entries).

Member: methylenetetrahydrofolate reductase (NADH) (EC 1.5.1.54); methylenetetrahydrofolate reductase [NAD(P)H] (EC 1.5.1.20). Genes: ESA_03820 (A7MNG5)
  (6S)-5-methyl-5,6,7,8-tetrahydrofolate + NAD(+) = (6R)-5,10-methylene-5,6,7,8-tetrahydrofolate + NADH + H(+) [RHEA:19821]

Pathway: tetrahydrofolate interconversion (one-carbon metabolism) in Cronobacter sakazakii ATCC BAA-894.
